Clusters of the STRING functional association network
Organism: Helicobacter pylori 26695

Mixed, incl. O-Antigen nucleotide sugar biosynthesis, and 6-hydroxymethylpterin diphosphokinase MptE-like: HP_0114, pseI, HP_0324, HP_0326, pseH, pseC, HP_0465, HP_0836, HP_0837, HP_0838, HP_0839, pseB, HP_0842
O-Antigen nucleotide sugar biosynthesis: pseI, HP_0326, pseH, pseC, pseB
Mixed, incl. Porin activity, and LPP20 lipoprotein: HP_0836, HP_0837, HP_0838, HP_0839, HP_0842
Mixed, incl. Localization within membrane, and Lipopolysaccharide transport: HP_0179, lnt, HP_0181, HP_0184, HP_0185, HP_0362, HP_0506, pgbA, HP_0518, bamA, HP_0715, HP_0746, trmB, HP_0748, HP_0749, HP_0750, HP_0754, HP_0755, HP_0756, HP_0758, HP_0759, lolA, HP_0787, HP_1042, HP_1075, HP_1214, HP_1215, lptD, HP_1217, HP_1219, bamD, HP_1498
Mixed, incl. Localization within membrane, and Lipopolysaccharide transport: HP_0179, lnt, HP_0181, HP_0184, HP_0185, HP_0362, HP_0506, pgbA, HP_0518, bamA, HP_0715, lolA, HP_0787, HP_1042, HP_1075, HP_1214, HP_1215, lptD, HP_1217, HP_1219, bamD, HP_1498
Mixed, incl. Localization within membrane, and Permease LptG/LptF-related: HP_0179, lnt, HP_0181, HP_0184, HP_0185, HP_0362, bamA, HP_0715, lolA, HP_0787, HP_1042, bamD, HP_1498
Localization within membrane, and Lipoprotein metabolic process: HP_0179, lnt, bamA, lolA, HP_0787, bamD
Mixed, incl. L28p-like, and Zinc-binding ribosomal protein: rpsT, efp, rpmF, rplU, rpmA, rpmB, rpmE, rpsU, rpmG, rplY
Mixed, incl. RDD family, and Membrane assembly: HP_1214, HP_1215, lptD, HP_1217, HP_1219
Mixed, incl. MatE, and ThiF family: HP_0746, trmB, HP_0748, HP_0749, HP_0750, HP_0754, HP_0755, HP_0756, HP_0758, HP_0759
Mixed, incl. Immunoglobulin-like fold, and RNA (guanine-N7)-methylation: HP_0746, trmB, HP_0748, HP_0749, HP_0750
Mixed, incl. MatE, and ThiF family: HP_0754, HP_0755, HP_0756, HP_0758, HP_0759
Mixed, incl. Cell wall organization or biogenesis, and Cell division: mraY, murD, murI, mltG, HP_0597, HP_0599, murC, HP_0641, HP_0642, HP_0644, HP_0645, HP_0647, murA, HP_0650, ddl, HP_0740, mrdB, HP_0884, murJ, HP_0977, ftsA, ftsZ, murG, HP_1372, HP_1373, murB, murE, mfd, HP_1542, HP_1543, HP_1544, HP_1546, HP_1548, nhaA, HP_1556, ftsW, HP_1564, HP_1565, HP_1566, HP_1568, HP_1569, rlpA, HP_1572, HP_1573, HP_1575, metN, HP_1577
Mixed, incl. Cell wall organization or biogenesis, and Reproduction: mraY, murD, murI, mltG, HP_0597, HP_0599, murC, murA, ddl, HP_0740, mrdB, HP_0884, murJ, HP_0977, ftsA, ftsZ, murG, HP_1372, HP_1373, murB, murE, mfd, HP_1542, HP_1543, HP_1544, HP_1546, HP_1548, nhaA, HP_1556, ftsW, HP_1564, HP_1565, HP_1566, HP_1568, HP_1569, rlpA, HP_1572, HP_1573, HP_1575, metN, HP_1577
Aminoglycan biosynthetic process, and Cell division: mraY, murD, murI, mltG, HP_0597, HP_0599, murC, murA, ddl, HP_0740, mrdB, HP_0884, murJ, HP_0977, ftsA, ftsZ, murG, HP_1372, HP_1373, murB, murE, mfd, HP_1542, HP_1543, HP_1544, HP_1546, HP_1548, nhaA, HP_1556, ftsW, HP_1565
Regulation of cell shape, and Penicillin binding: mraY, murD, murI, mltG, HP_0597, HP_0599, murC, murA, ddl, HP_0740, mrdB, HP_0884, murJ, HP_0977, ftsA, ftsZ, murG, HP_1372, HP_1373, murB, murE, HP_1556, ftsW, HP_1565
Regulation of cell shape, and Reproduction: mraY, murD, murI, murC, murA, ddl, HP_0740, mrdB, HP_0977, ftsA, ftsZ, murG, HP_1372, HP_1373, murB, murE, HP_1556, ftsW, HP_1565
L28p-like, and Small ribosomal subunit rRNA binding: rpsT, rplU, rpmA, rpmB, rpmE
Peptidoglycan biosynthesis: mraY, murD, murC, murA, ddl, HP_0740, murG, murB, murE, HP_1556, ftsW
Mur ligase, central: murD, murC, ddl, HP_0740, murE
Septum digestion after cytokinesis, and UvrB, interaction domain: mfd, HP_1542, HP_1543, HP_1544, HP_1546
Mixed, incl. Methionine transport, and Lipoprotein: HP_1564, HP_1566, HP_1568, HP_1569, rlpA, HP_1572, HP_1573, HP_1575, metN, HP_1577
Mixed, incl. SPOR domain, and Lipid binding: HP_1566, HP_1568, HP_1569, rlpA, HP_1572
Mixed, incl. Nitroreductase, and Uracil-DNA glycosylase-like domain superfamily: HP_0641, HP_0642, HP_0644, HP_0645, HP_0647, HP_0650
Mostly uncharacterized, incl. TGS-like, and tRNA methylthiolation: HP_0085, mqo, HP_0087, HP_0261, HP_0262, HP_0263, HP_0268, miaB, HP_0270, HP_0271, HP_0272, HP_0273, HP_0274, HP_0275, HP_0278, HP_0771, HP_0772, HP_0773, HP_0775, HP_0780, HP_0782
Mostly uncharacterized, incl. tRNA methylthiolation, and Putative zinc- or iron-chelating domain: HP_0261, HP_0262, HP_0263, HP_0268, miaB, HP_0270, HP_0271, HP_0272, HP_0273, HP_0274, HP_0275
Mixed, incl. Putative zinc- or iron-chelating domain, and Bacterial secretion system: HP_0270, HP_0271, HP_0272, HP_0273, HP_0274
Mixed, incl. TGS-like, and (S)-2-hydroxy-acid oxidase activity: HP_0085, mqo, HP_0087, HP_0278, HP_0771, HP_0772, HP_0773, HP_0775, HP_0780, HP_0782
Mixed, incl. TGS-like, and Peptidoglycan muralytic activity: HP_0278, HP_0771, HP_0772, HP_0773, HP_0775
Mixed, incl. Ubiquinone and other terpenoid-quinone biosynthesis, and DNA catabolic process: mtnN, mqnD, HP_0252, HP_0254, HP_0256, HP_0258, xseA, HP_0267, HP_0396, mqnE, mqnC, HP_0659, HP_0660, HP_0664, HP_0667, HP_0668, HP_0669, HP_0670, HP_0671, HP_0673, HP_0674, xerH, mqnA, HP_0980, HP_0981, HP_0982, HP_1018, HP_1019, alaS, HP_1343, HP_1360, ilvE, HP_1469, HP_1471, HP_1472, HP_1473, ubiX, HP_1479, serS, HP_1481, xseB, ubiE, HP_1485, HP_1486, HP_1487, HP_1488, HP_1489, HP_1490, HP_1491, HP_1492, HP_1493, HP_1499, selA
Mostly uncharacterized, incl. DNA catabolic process, and Peptidase M50: HP_0252, HP_0254, HP_0256, HP_0258, xseA, HP_0980, HP_0981, HP_0982, HP_1018, HP_1019, alaS, HP_1343, ilvE, HP_1469, HP_1471, HP_1472, HP_1473, HP_1479, serS, HP_1481, xseB, ubiE, HP_1485, HP_1486, HP_1487, HP_1488, HP_1489, HP_1490, HP_1491, HP_1492, HP_1493, HP_1499, selA
Mostly uncharacterized, incl. selenocysteinyl-tRNA(Sec) biosynthetic process, and Tetratricopeptide repeat: HP_1018, HP_1019, alaS, HP_1343, ilvE, HP_1469, HP_1471, HP_1472, HP_1473, HP_1479, serS, HP_1481, ubiE, HP_1485, HP_1486, HP_1487, HP_1488, HP_1489, HP_1490, HP_1491, HP_1492, HP_1493, HP_1499, selA
Mixed, incl. selenocysteinyl-tRNA(Sec) biosynthetic process, and Pantothenate and CoA biosynthesis: HP_1343, ilvE, HP_1469, HP_1471, HP_1472, HP_1473, serS, HP_1481, ubiE, HP_1485, HP_1486, HP_1487, HP_1488, HP_1489, HP_1490, HP_1491, HP_1492, HP_1493, selA
Mostly uncharacterized, incl. NifU-like domain, and Biotin-lipoyl like: HP_1471, HP_1472, HP_1473, HP_1481, ubiE, HP_1485, HP_1486, HP_1487, HP_1488, HP_1489, HP_1491, HP_1492, HP_1493
Mixed, incl. Biotin-lipoyl like, and Methyltransferase domain: HP_1473, HP_1481, ubiE, HP_1485, HP_1486, HP_1487, HP_1488, HP_1489
Mixed, incl. DNA catabolic process, and Peptidase M50, putative membrane-associated zinc metallopeptidase: HP_0252, HP_0254, HP_0256, HP_0258, xseA, xseB
Mixed, incl. Quinone metabolic process, and Restriction endonuclease: mtnN, mqnD, HP_0267, HP_0396, mqnE, mqnC, HP_0659, HP_0660, HP_0664, HP_0667, HP_0668, HP_0669, HP_0670, HP_0671, HP_0673, HP_0674, xerH, mqnA, HP_1360, ubiX
Mixed, incl. Restriction endonuclease, and Type ISP restriction-modification enzyme LLaBIII, C-terminal specificity domain: HP_0659, HP_0660, HP_0664, HP_0667, HP_0668, HP_0669, HP_0670
Menaquinone biosynthesis: mtnN, mqnD, HP_0267, mqnE, mqnC
Mixed, incl. Glycerophospholipid metabolism, and beta-Lactam resistance: HP_0190, plsX, cdsA, HP_0323, HP_0499, HP_0602, HP_0603, HP_0605, HP_0606, HP_0607, HP_0608, HP_0609, HP_0610, dgkA, HP_0737, HP_0953, rdxA, lgt, HP_0958, HP_0959, glyQ, gpsA, HP_0963, HP_0964, HP_0965, HP_0966, HP_0967, HP_0968, HP_0969, HP_0970, HP_0971, glyS, HP_0973, HP_1016, pssA, HP_1183, HP_1184, sotB, HP_1324, HP_1326, HP_1327, HP_1328, HP_1329, plsC, psd, plsY
